Nitrogen metabolism - Candidatus Endolissoclinum faulkneri L2
KEGG pathway thal00910
Organism: Candidatus Endolissoclinum faulkneri L2 (Prokaryotes > Bacteria > Alphaproteobacteria > Endolissoclinum)
The steps and any description are KEGG's general ones. This genome's genes are matched to them by orthology.
Class: Metabolism > Energy metabolism

[Reactions]
Ammonia => L-Glutamine. ATP + L-Glutamate + Ammonia <=> ADP + Orthophosphate + L-Glutamine (R00253, EC 6.3.1.2). Catalysed by glutamine synthetase: A1OE_1260, glnA (A1OE_788).
L-Glutamate <=> Ammonia. L-Glutamate + NAD+ + H2O <=> 2-Oxoglutarate + Ammonia + NADH + H+ (R00243, EC 1.4.1.2). Catalysed by glutamate dehydrogenase: A1OE_730.
CO2 => HCO3-. HCO3- + H+ <=> CO2 + H2O (R10092, EC 4.2.1.1). Catalysed by carbonic anhydrase: A1OE_1159.
